Organism: Maridesulfovibrio gilichinskyi. Proteins placed by automatic annotation (unreviewed entries).

Sub-pathway: 7,8-dihydroneopterin triphosphate from GTP
Step 1 of 1: GTP cyclohydrolase I (EC 3.5.4.16). Genes: folE2 (SAMN06295933_2104, A0A1X7DNU1)
  GTP + H2O = 7,8-dihydroneopterin 3'-triphosphate + formate + H(+) [RHEA:17473]

Pathway: 7,8-dihydroneopterin triphosphate biosynthesis (cofactor biosynthesis) in Maridesulfovibrio gilichinskyi.
